Pathway: Glycerophospholipid metabolism - Ketogulonicigenium robustum
KEGG pathway kro00564
Organism: Ketogulonicigenium robustum (Prokaryotes > Bacteria > Alphaproteobacteria > Ketogulonicigenium)
Derived from the reference map by orthology, which does not show that the pathway is active here.
Class: Metabolism > Lipid metabolism

Reactions
  Phosphatidate => CDP-diacylglycerol. CTP + Phosphatidate <=> Diphosphate + CDP-diacylglycerol (R01799, EC 2.7.7.41). Catalysed by phosphatidate cytidylyltransferase: cdsA (BVG79_00997).
  sn-Glycero-3-phosphocholine => sn-Glycerol 3-phosphate + Choline. sn-Glycero-3-phosphocholine + H2O <=> Choline + sn-Glycerol 3-phosphate (R01030, EC 3.1.4.46). Catalysed by glycerophosphoryl diester phosphodiesterase: ugpQ (BVG79_00594), ugpQ (BVG79_01920), glpQ (BVG79_02276).
  sn-Glycerol 3-phosphate <=> Glycerone phosphate. sn-Glycerol 3-phosphate + NAD+ <=> Glycerone phosphate + NADH + H+ (R00842, EC 1.1.1.94). Catalysed by glycerol-3-phosphate dehydrogenase (NAD(P)+): gpsA (BVG79_02283).
  1-Acyl-sn-glycerol 3-phosphate => Phosphatidate. Phosphatidate + CoA <=> 1-Acyl-sn-glycerol 3-phosphate + Acyl-CoA (R02241, EC 2.3.1.51). Catalysed by 1-acyl-sn-glycerol-3-phosphate acyltransferase: plsC (BVG79_00401).
  sn-Glycerol 3-phosphate <=> Glycerone phosphate. sn-Glycerol 3-phosphate + NADP+ <=> Glycerone phosphate + NADPH + H+ (R00844, EC 1.1.1.94). Catalysed by glycerol-3-phosphate dehydrogenase (NAD(P)+): gpsA.
  sn-Glycerol 3-phosphate => 1-Acyl-sn-glycerol 3-phosphate. sn-Glycerol 3-phosphate + Acyl-CoA <=> 1-Acyl-sn-glycerol 3-phosphate + CoA (R00851, EC 2.3.1.15). Catalysed by glycerol-3-phosphate O-acyltransferase: plsB (BVG79_00362).
  sn-Glycerol 3-phosphate => 1-Acyl-sn-glycerol 3-phosphate. Acyl phosphate + sn-Glycerol 3-phosphate <=> 1-Acyl-sn-glycerol 3-phosphate + Orthophosphate (R12241, EC 2.3.1.275). Catalysed by acyl phosphate:glycerol-3-phosphate acyltransferase: plsY (BVG79_00394).
  sn-Glycero-3-phosphoethanolamine => Ethanolamine + sn-Glycerol 3-phosphate. sn-Glycero-3-phosphoethanolamine + H2O <=> Ethanolamine + sn-Glycerol 3-phosphate (R01470, EC 3.1.4.46). Catalysed by glycerophosphoryl diester phosphodiesterase: ugpQ, glpQ.
  CDP-diacylglycerol => Phosphatidylglycerophosphate. CDP-diacylglycerol + sn-Glycerol 3-phosphate <=> CMP + Phosphatidylglycerophosphate (R01801, EC 2.7.8.5). Catalysed by CDP-diacylglycerol---glycerol-3-phosphate 3-phosphatidyltransferase: pgsA (BVG79_00370).
  Phosphatidylglycerophosphate => Phosphatidylglycerol. Phosphatidylglycerophosphate + H2O <=> Phosphatidylglycerol + Orthophosphate (R02029, EC 3.1.3.27). Catalysed by phosphatidylglycerophosphatase A: pgpA (BVG79_01305).
  Phosphatidylglycerol => Cardiolipin. 2 Phosphatidylglycerol <=> Cardiolipin + Glycerol (R07390, EC 2.7.8.-). Catalysed by cardiolipin synthase A/B: clsB (BVG79_00307).
